One subsystem of Path2Models BMID000000141450, a genome-scale metabolic model of Alteromonas sp. (strain SN2): 7 reactions and 16 genes.
The model assigns no subsystems; reactions are grouped by the KEGG pathway of their KEGG reaction, so a group may be only a fragment of its pathway. Arrows are two-way because the pipeline did not curate directions.

- H2O + L-alanine zwitterion + NAD(+) ⇌ H(+) + NADH(2-) + NH4(+) + pyruvate in the intracellular. L-Alanine:NAD+ oxidoreductase (deaminating) (EC 1.4.1.1), encoded by ald [ambt_08480] or AMBT_RS07780 [ambt_08000] or AMBT_RS09040 [ambt_09255] or MetaCyc_GHV1_1698_MONOMER. KEGG R00396.
- H2O + NAD(+) + L-glutamate ⇌ H(+) + NADH(2-) + NH4(+) + 2-oxoglutarate in the intracellular. L-glutamate:NAD+ oxidoreductase (deaminating) (EC 1.4.1.2, 1.4.1.3, 1.4.1.4), encoded by AMBT_RS07850 [ambt_08070] or AMBT_RS01680 [ambt_01685] or gltB [ambt_01690] or AMBT_RS08860 [ambt_09075] or MetaCyc_GHV1_1610_MONOMER. KEGG R00243.
- CoA + acetyl phosphate(2-) ⇌ acetyl-CoA(4-) + phosphate in the intracellular. acetyl-CoA:phosphate acetyltransferase (EC 2.3.1.8), encoded by pta [ambt_11425] or MetaCyc_GHV1_2291_MONOMER. KEGG R00230.
- H(+) + L-cysteate(1-) ⇌ CO(2) + taurine in the intracellular. 3-Sulfo-L-alanine carboxy-lyase (taurine-forming) (EC 4.1.1.-, 4.1.1.15, 4.1.1.29), encoded by panP [ambt_19515]. KEGG R01682.
- H(+) + 3-sulfino-L-alanine ⇌ CO(2) + hypotaurine zwitterion in the intracellular. 3-Sulfino-L-alanine carboxy-lyase (EC 4.1.1.15, 4.1.1.29), encoded by panP [ambt_19515]. KEGG R02466.
- taurine + (5-L-Glutamyl)-peptide ⇌ a peptide + 5-Glutamyl-taurine in the intracellular. (5-L-glutamyl)-peptide:taurine 5-glutamyltransferase (EC 2.3.2.2), encoded by ggt [ambt_09035] or AMBT_RS10505 [ambt_10740] or ggt [ambt_15785] or ggt [ambt_16320]. KEGG R01687.
- acetyl phosphate(2-) + ADP ⇌ acetate + ATP in the intracellular. ATP:acetate phosphotransferase (EC 2.7.2.1, 2.7.2.15), encoded by AMBT_RS11180 [ambt_11430] or MetaCyc_GHV1_2292_MONOMER. KEGG R00315.

Genes: ald, AMBT_RS07780, AMBT_RS09040, MetaCyc_GHV1_1698_MONOMER, AMBT_RS07850, AMBT_RS01680, gltB, AMBT_RS08860, MetaCyc_GHV1_1610_MONOMER, pta, MetaCyc_GHV1_2291_MONOMER, panP, ggt, AMBT_RS10505, AMBT_RS11180, MetaCyc_GHV1_2292_MONOMER

Subsystem: Taurine and hypotaurine metabolism